Phytohormone action > signalling peptides > NCRP (non-cysteine-rich-peptide) category > phytosulfokine activity > pythosulfokine peptide receptor (PSKR)
Quercus lobata, MapMan bin assignment (PLAZA 5.0)

Identifier: 11.10.1.2.2
Parent bin: Phytohormone action > signalling peptides > NCRP (non-cysteine-rich-peptide) category > phytosulfokine activity

Genes assigned to this bin (7):
- LOC115969281 (phytosulfokine receptor 1-like)
- PSKR1 (phytosulfokin receptor 1)
- PSKR2 (phytosylfokine-alpha receptor 2)
- QL11p013986
- QL11p015898
- QL11p018364
- QL11p023093
